Isopentenyl diphosphate biosynthesis via DXP pathway in Corynebacterium incognitum

Class: Isoprenoid biosynthesis. Proteins placed by automatic annotation (unreviewed entries).

Sub-pathway: isopentenyl diphosphate from 1-deoxy-D-xylulose 5-phosphate
Step 1 of 6: 1-deoxy-D-xylulose-5-phosphate reductoisomerase (EC 1.1.1.267). Genes: dxr (H0194_01545, A0A7G7CQA2)
  2-C-methyl-D-erythritol 4-phosphate + NADP(+) = 1-deoxy-D-xylulose 5-phosphate + NADPH + H(+) [RHEA:13717]
Step 2 of 6: 2-C-methyl-D-erythritol 4-phosphate cytidylyltransferase (EC 2.7.7.60). Genes: ispD (H0194_03965, A0A7G7CRD6)
  2-C-methyl-D-erythritol 4-phosphate + CTP + H(+) = 4-CDP-2-C-methyl-D-erythritol + diphosphate [RHEA:13429]
Step 3 of 6: 4-(cytidine 5'-diphospho)-2-C-methyl-D-erythritol kinase (EC 2.7.1.148). Genes: ispE (H0194_09215, A0A7G7CNQ6)
  4-CDP-2-C-methyl-D-erythritol + ATP = 4-CDP-2-C-methyl-D-erythritol 2-phosphate + ADP + H(+) [RHEA:18437]
Step 4 of 6: 2-C-methyl-D-erythritol 2,4-cyclodiphosphate synthase (EC 4.6.1.12). Genes: ispF (H0194_03960, A0A7G7CSD5)
  4-CDP-2-C-methyl-D-erythritol 2-phosphate = 2-C-methyl-D-erythritol 2,4-cyclic diphosphate + CMP [RHEA:23864]
Step 5 of 6: (E)-4-hydroxy-3-methylbut-2-enyl-diphosphate synthase (flavodoxin) (EC 1.17.7.3). Genes: ispG (H0194_01535, A0A7G7CQA0)
  (2E)-4-hydroxy-3-methylbut-2-enyl diphosphate + oxidized [flavodoxin] + H2O + 2 H(+) = 2-C-methyl-D-erythritol 2,4-cyclic diphosphate + reduced [flavodoxin] [RHEA:43604]
Step 6 of 6: 4-hydroxy-3-methylbut-2-enyl diphosphate reductase (EC 1.17.7.4). Genes: ispH (H0194_09560, A0A7G7CNW5)
  dimethylallyl diphosphate + 2 oxidized [2Fe-2S]-[ferredoxin] + H2O = (2E)-4-hydroxy-3-methylbut-2-enyl diphosphate + 2 reduced [2Fe-2S]-[ferredoxin] + 2 H(+) [RHEA:24825]
  isopentenyl diphosphate + 2 oxidized [2Fe-2S]-[ferredoxin] + H2O = (2E)-4-hydroxy-3-methylbut-2-enyl diphosphate + 2 reduced [2Fe-2S]-[ferredoxin] + 2 H(+) [RHEA:24488]
